Organism: Setaria viridis
Source: MapMan bin assignment (PLAZA 5.0)

Genes assigned to this bin (3):
- LOC117836262 (co-chaperone protein p23-1)
- LOC117840908 (co-chaperone protein p23-2)
- LOC117861288 (uncharacterized protein OsI_027940)

MapMan bin: Protein homeostasis > protein quality control > Hsp90 chaperone system > Hsp90-co-chaperone (P23)
Identifier: 19.1.6.2
Parent bin: Protein homeostasis > protein quality control > Hsp90 chaperone system
